LPS core biosynthesis in Jannaschia rubra

Class: Bacterial outer membrane biogenesis. Proteins placed by automatic annotation (unreviewed entries).

Member: lipid IVA 3-deoxy-D-manno-octulosonic acid transferase (EC 2.4.99.12). Genes: waaA (JAN5088_01341, A0A0M6XN05)
  lipid IVA (E. coli) + CMP-3-deoxy-beta-D-manno-octulosonate = alpha-Kdo-(2->6)-lipid IVA (E. coli) + CMP + H(+) [RHEA:28066]
